Organism: Oryza sativa Kitaake
Source: MapMan bin assignment (PLAZA 5.0)

Genes assigned to this bin (1):
- OsKitaake12g102301

MapMan bin: Carbohydrate metabolism > starch metabolism > degradation > phosphorylation > phosphoglucan, water dikinase (PWD)
Identifier: 3.2.3.1.2
Parent bin: Carbohydrate metabolism > starch metabolism > degradation > phosphorylation
